A KEGG organism pathway
Organism: Plasmodium cynomolgi (Eukaryotes > Protists > Alveolates > Apicomplexans)
The steps and any description are KEGG's general ones. This genome's genes are matched to them by orthology.

[Genes]
PCYB_102750: UvrD/REP helicase [K03657; EC 5.6.2.4]
PCYB_083070: RING-box protein HRT1 [K03868; EC 2.3.2.32]
PCYB_083150: DNA-directed RNA polymerase II largest subunit [K03006; EC 2.7.7.6]
PCYB_041460: DNA-directed RNA polymerase II 135 kDa polypeptide [K03010; EC 2.7.7.6]
PCYB_073060: DNA-directed RNA polymerase II [K03011]
PCYB_042470: DNA-directed RNA polymerase II 16 kDa subunit [K03012]
PCYB_111580: DNA-directed RNA polymerase II 23 kDa polypeptide [K03013]
PCYB_084590: DNA-directed RNA polymerases I II and III 14.4 kDa polypeptide [K03014]
PCYB_062150: DNA-directed RNA polymerase II [K03015]
PCYB_144030: RNA polymerase subunit 8c [K03016]
PCYB_021400: DNA-directed RNA polymerase 2 subunit [K03017]
PCYB_011520: DNA-directed RNA polymerase II 8.2 kDa polypeptide putative [K03007]
PCYB_122095: transcription activator [K03009]
PCYB_141440: DNA-directed RNA polymerase II 13.3 kDa polypeptide [K03008]
PCYB_082420: cyclin dependent kinase 7 (cdk7) putative [K02202; EC 2.7.11.22, 2.7.11.23]
PCYB_102940: CDK-activating kinase assembly factor [K10842]
PCYB_125130: cyclin homologue [K06634]
PCYB_063130: DNA repair helicase [K10843; EC 5.6.2.4]
PCYB_074140: DNA excision-repair helicase [K10844; EC 5.6.2.3]
PCYB_127320: REX1 DNA repair protein [K10845]
PCYB_142430: transcription factor [K03142]
PCYB_112670: hypothetical protein [K03143]
PCYB_146880: hypothetical protein [K03144]
PCYB_042420: DNA repair endonuclease [K10846]
PCYB_011760: DNA repair protein [K10847]
PCYB_031730: replication factor a protein [K07466]
PCYB_127300: hypothetical protein [K10740]
PCYB_111170: DNA repair endonuclease [K10848; EC 3.1.-.-]
PCYB_042680: ERCC1 nucleotide excision repair protein [K10849]
PCYB_061130: DNA polymerase delta catalytic subunit [K02327; EC 2.7.7.7]
PCYB_084130: DNA polymerase delta small subunit [K02328]
PCYB_112770: DNA polymerase epsilon catalytic subunit a [K02324; EC 2.7.7.7]
PCYB_146000: DNA polymerase alpha/epsilon subunit
PCYB_111870: proliferating cell nuclear antigen [K04802]
PCYB_145230: proliferating cell nuclear antigen [K04802]
PCYB_041100: replication factor

This pathway is Nucleotide excision repair - Plasmodium cynomolgi.
KEGG pathway pcy03420
Class: Genetic Information Processing > Replication and repair
